Glycerolipid metabolism in Larimichthys crocea

Class: Lipid metabolism. Proteins placed by automatic annotation (unreviewed entries).

Member: diacylglycerol kinase (ATP) (EC 2.7.1.107). Genes: D5F01_LYC22926 (A0A6G0HJB7)
  a 1,2-diacyl-sn-glycerol + ATP = a 1,2-diacyl-sn-glycero-3-phosphate + ADP + H(+) [RHEA:10272]
  1,2-di-(9Z-octadecenoyl)-sn-glycerol + ATP = 1,2-di-(9Z-octadecenoyl)-sn-glycero-3-phosphate + ADP + H(+) [RHEA:40327]
Member: diacylglycerol kinase (ATP) (EC 2.7.1.107); alkylglycerol kinase (EC 2.7.1.93). Genes: D5F01_LYC04674 (A0A6G0IWM9)
  a 1,2-diacyl-sn-glycerol + ATP = a 1,2-diacyl-sn-glycero-3-phosphate + ADP + H(+) [RHEA:10272]
  1,2-di-(9Z-octadecenoyl)-sn-glycerol + ATP = 1,2-di-(9Z-octadecenoyl)-sn-glycero-3-phosphate + ADP + H(+) [RHEA:40327]
  1-octadecanoyl-2-(5Z,8Z,11Z,14Z-eicosatetraenoyl)-sn-glycerol + ATP = 1-octadecanoyl-2-(5Z,8Z,11Z,14Z-eicosatetraenoyl)-sn-glycero-3-phosphate + ADP + H(+) [RHEA:40323]
  1,2-didecanoyl-sn-glycerol + ATP = 1,2-didecanoyl-sn-glycero-3-phosphate + ADP + H(+) [RHEA:43428]
  1-O-hexadecyl-sn-glycerol + ATP = 1-O-hexadecyl-sn-glycero-3-phosphate + ADP + H(+) [RHEA:41672]
  1-O-hexadecyl-2-acetyl-sn-glycerol + ATP = 1-O-hexadecyl-2-acetyl-sn-glycero-3-phosphate + ADP + H(+) [RHEA:41676]
  a 1-O-alkyl-sn-glycerol + ATP = a 1-O-alkyl-sn-glycero-3-phosphate + ADP + H(+) [RHEA:16937]
  1-O-alkyl-2-acyl-sn-glycerol + ATP = 1-O-alkyl-2-acyl-sn-glycero-3-phosphate + ADP + H(+) [RHEA:44072]
  1-O-hexadecyl-2-(9Z-octadecenoyl)-sn-glycerol + ATP = 1-O-hexadecyl-2-(9Z-octadecenoyl)-sn-glycero-3-phosphate + ADP + H(+) [RHEA:40407]
  1-O-hexadecyl-2-(5Z,8Z,11Z,14Z-eicosatetraenoyl)-sn-glycerol + ATP = 1-O-hexadecyl-2-(5Z,8Z,11Z,14Z-eicosatetraenoyl)-sn-glycero-3-phosphate + ADP + H(+) [RHEA:40403]
  1-hexadecanoyl-2-(9Z-octadecenoyl)-sn-glycerol + ATP = 1-hexadecanoyl-2-(9Z-octadecenoyl)-sn-glycero-3-phosphate + ADP + H(+) [RHEA:43416]
  1,2-di-(5Z,8Z,11Z,14Z)-eicosatetraenoyl-sn-glycerol + ATP = 1,2-di-(5Z,8Z,11Z,14Z)-eicosatetraenoyl-sn-glycero-3-phosphate + ADP + H(+) [RHEA:40351]
  1-eicosanoyl-2-(5Z,8Z,11Z,14Z)-eicosatetraenoyl-sn-glycerol + ATP = 1-eicosanoyl-2-(5Z,8Z,11Z,14Z)-eicosatetraenoyl-sn-glycero-3-phosphate + ADP + H(+) [RHEA:40331]
  1-hexadecanoyl-2-(5Z,8Z,11Z,14Z-eicosatetraenoyl)-sn-glycerol + ATP = 1-hexadecanoyl-2-(5Z,8Z,11Z,14Z-eicosatetraenoyl)-sn-glycero-3-phosphate + ADP + H(+) [RHEA:40335]
  1-octadecanoyl-2-(4Z,7Z,10Z,13Z,16Z,19Z-docosahexaenoyl)-sn-glycerol + ATP = 1-octadecanoyl-2-(4Z,7Z,10Z,13Z,16Z,19Z-docosahexaenoyl)-sn-glycero-3-phosphate + ADP + H(+) [RHEA:40359]
  1-octadecanoyl-2-(9Z-octadecenoyl)-sn-glycerol + ATP = 1-octadecanoyl-2-(9Z-octadecenoyl)-sn-glycero-3-phosphate + ADP + H(+) [RHEA:43424]
  1-(9Z-octadecenoyl)-2-hexadecanoyl-sn-glycerol + ATP = 1-(9Z)-octadecenoyl-2-hexadecanoyl-sn-glycero-3-phosphate + ADP + H(+) [RHEA:43420]
  1,2-ditetradecanoyl-sn-glycerol + ATP = 1,2-ditetradecanoyl-sn-glycero-3-phosphate + ADP + H(+) [RHEA:43444]
Member: retinol O-fatty-acyltransferase (EC 2.3.1.76); diacylglycerol O-acyltransferase (EC 2.3.1.20). Genes: D5F01_LYC12633 (A0A6G0IBN2)
  hexadecane-1,2-diol + 2 hexadecanoyl-CoA = 1,2-O,O-dihexadecanoyl-1,2-hexadecanediol + 2 CoA [RHEA:38211]
  1-octadecanoyl-2-(5Z,8Z,11Z,14Z-eicosatetraenoyl)-sn-glycerol + (9Z)-octadecenoyl-CoA = 1-octadecanoyl-2-(5Z,8Z,11Z,14Z)-eicosatetraenoyl-3-(9Z)-octadecenoyl-sn-glycerol + CoA [RHEA:38307]
  1-O-(9Z-octadecenyl)-glycerol + (9Z)-octadecenoyl-CoA = 1-O-(9Z-octadecyl)-3-(9Z-octadecenoyl)-glycerol + CoA [RHEA:55340]
  hexadecane-1,2-diol + hexadecanoyl-CoA = 2-hydroxyhexadecyl hexadecanoate + CoA [RHEA:38171]
  hexadecan-1-ol + hexadecanoyl-CoA = hexadecyl hexadecanoate + CoA [RHEA:38167]
  all-trans-retinol + an acyl-CoA = an all-trans-retinyl ester + CoA [RHEA:11488]
  1,2-di-(9Z-octadecenoyl)-sn-glycerol + (9Z)-octadecenoyl-CoA = 1,2,3-tri-(9Z-octadecenoyl)-glycerol + CoA [RHEA:38219]
  13-cis-retinol + hexadecanoyl-CoA = 13-cis-retinyl hexadecanoate + CoA [RHEA:55296]
  all-trans-retinol + hexadecanoyl-CoA = all-trans-retinyl hexadecanoate + CoA [RHEA:38175]
  an acyl-CoA + a 1,2-diacyl-sn-glycerol = a triacyl-sn-glycerol + CoA [RHEA:10868]
  2-(9Z-octadecenoyl)-glycerol + hexadecanoyl-CoA = 1-hexadecanoyl-2-(9Z-octadecenoyl)-sn-glycerol + CoA [RHEA:38071]
  1-O-(9Z-octadecyl)-3-(9Z-octadecenoyl)-glycerol + (9Z)-octadecenoyl-CoA = 1-O-(9Z-octadecenyl)-2,3-di-(9Z-octadecenoyl)glycerol + CoA [RHEA:55344]
  2-(9Z-octadecenoyl)-glycerol + (9Z)-octadecenoyl-CoA = 1,2-di-(9Z-octadecenoyl)-sn-glycerol + CoA [RHEA:37911]
  1-(9Z-octadecenoyl)-glycerol + (9Z)-octadecenoyl-CoA = 1,2-di-(9Z-octadecenoyl)-glycerol + CoA [RHEA:37915]
  1,2-di-(9Z-octadecenoyl)-glycerol + (9Z)-octadecenoate + H(+) = 1,2,3-tri-(9Z-octadecenoyl)-glycerol + H2O [RHEA:38379]
  2,3-di-(9Z)-octadecenoyl-sn-glycerol + (9Z)-octadecenoyl-CoA = 1,2,3-tri-(9Z-octadecenoyl)-glycerol + CoA [RHEA:38439]
  1,2-di-(9Z-octadecenoyl)-sn-glycerol + hexadecanoyl-CoA = 1,2-di-(9Z)-octadecenoyl-3-hexadecanoyl-sn-glycerol + CoA [RHEA:38163]
  1,3-di-(9Z-octadecenoyl)-glycerol + (9Z)-octadecenoyl-CoA = 1,2,3-tri-(9Z-octadecenoyl)-glycerol + CoA [RHEA:38435]
Member: diacylglycerol kinase (ATP) (EC 2.7.1.107). Genes: D5F01_LYC02244 (A0A6G0J8N2)
  1,2-di-(9Z-octadecenoyl)-sn-glycerol + ATP = 1,2-di-(9Z-octadecenoyl)-sn-glycero-3-phosphate + ADP + H(+) [RHEA:40327]
  a 1,2-diacyl-sn-glycerol + ATP = a 1,2-diacyl-sn-glycero-3-phosphate + ADP + H(+) [RHEA:10272]
Member: diacylglycerol kinase (ATP) (EC 2.7.1.107); ceramide kinase (EC 2.7.1.138); acylglycerol kinase (EC 2.7.1.94). Genes: D5F01_LYC05322 (A0A6G0IZ09)
  1,2-di-(9Z-octadecenoyl)-sn-glycerol + ATP = 1,2-di-(9Z-octadecenoyl)-sn-glycero-3-phosphate + ADP + H(+) [RHEA:40327]
  a 1,2-diacyl-sn-glycerol + ATP = a 1,2-diacyl-sn-glycero-3-phosphate + ADP + H(+) [RHEA:10272]
  a 1-acyl-sn-glycerol + ATP = a 1-acyl-sn-glycero-3-phosphate + ADP + H(+) [RHEA:33747]
  1-(5Z,8Z,11Z,14Z-eicosatetraenoyl)-sn-glycerol + ATP = 1-(5Z,8Z,11Z,14Z-eicosatetraenoyl)-sn-glycero-3-phosphate + ADP + H(+) [RHEA:43328]
  1-(9Z-octadecenoyl)-sn-glycerol + ATP = 1-(9Z-octadecenoyl)-sn-glycero-3-phosphate + ADP + H(+) [RHEA:41079]
  1-hexadecanoyl-sn-glycerol + ATP = 1-hexadecanoyl-sn-glycero-3-phosphate + ADP + H(+) [RHEA:43308]
  N-(hexanoyl)sphing-4-enine + ATP = N-hexanoylsphing-4-enine 1-phosphate + ADP + H(+) [RHEA:43312]
  2-(5Z,8Z,11Z,14Z-eicosatetraenoyl)-glycerol + ATP = 2-(5Z,8Z,11Z,14Z-eicosatetraenoyl)-sn-glycero-3-phosphate + ADP + H(+) [RHEA:43316]
  a 2-acylglycerol + ATP = a 2-acyl-sn-glycerol 3-phosphate + ADP + H(+) [RHEA:39847]
  an N-acylsphing-4-enine + ATP = an N-acylsphing-4-enine 1-phosphate + ADP + H(+) [RHEA:17929]
  a monoacylglycerol + ATP = a monoacyl-sn-glycero-3-phosphate + ADP + H(+) [RHEA:19293]
Member: diacylglycerol kinase (ATP) (EC 2.7.1.107). Genes: D5F01_LYC23606 (A0A6G0HHH7), D5F01_LYC23608 (A0A6G0HI39), D5F01_LYC20240 (A0A6G0HPY8)
  1,2-di-(9Z-octadecenoyl)-sn-glycerol + ATP = 1,2-di-(9Z-octadecenoyl)-sn-glycero-3-phosphate + ADP + H(+) [RHEA:40327]
  a 1,2-diacyl-sn-glycerol + ATP = a 1,2-diacyl-sn-glycero-3-phosphate + ADP + H(+) [RHEA:10272]
  1-octadecanoyl-2-(5Z,8Z,11Z,14Z-eicosatetraenoyl)-sn-glycerol + ATP = 1-octadecanoyl-2-(5Z,8Z,11Z,14Z-eicosatetraenoyl)-sn-glycero-3-phosphate + ADP + H(+) [RHEA:40323]
Member: diacylglycerol kinase (ATP) (EC 2.7.1.107). Genes: D5F01_LYC13107 (A0A6G0IDF1), D5F01_LYC03242 (A0A6G0J4S0), D5F01_LYC02265 (A0A6G0J8B9)
  1,2-di-(9Z-octadecenoyl)-sn-glycerol + ATP = 1,2-di-(9Z-octadecenoyl)-sn-glycero-3-phosphate + ADP + H(+) [RHEA:40327]
  a 1,2-diacyl-sn-glycerol + ATP = a 1,2-diacyl-sn-glycero-3-phosphate + ADP + H(+) [RHEA:10272]
  1-octadecanoyl-2-(5Z,8Z,11Z,14Z-eicosatetraenoyl)-sn-glycerol + ATP = 1-octadecanoyl-2-(5Z,8Z,11Z,14Z-eicosatetraenoyl)-sn-glycero-3-phosphate + ADP + H(+) [RHEA:40323]
  1,2-didecanoyl-sn-glycerol + ATP = 1,2-didecanoyl-sn-glycero-3-phosphate + ADP + H(+) [RHEA:43428]
Member: diacylglycerol kinase (ATP) (EC 2.7.1.107); alkylglycerol kinase (EC 2.7.1.93). Genes: D5F01_LYC07969 (A0A6G0INT3)
  1,2-di-(9Z-octadecenoyl)-sn-glycerol + ATP = 1,2-di-(9Z-octadecenoyl)-sn-glycero-3-phosphate + ADP + H(+) [RHEA:40327]
  a 1,2-diacyl-sn-glycerol + ATP = a 1,2-diacyl-sn-glycero-3-phosphate + ADP + H(+) [RHEA:10272]
  1-octadecanoyl-2-(5Z,8Z,11Z,14Z-eicosatetraenoyl)-sn-glycerol + ATP = 1-octadecanoyl-2-(5Z,8Z,11Z,14Z-eicosatetraenoyl)-sn-glycero-3-phosphate + ADP + H(+) [RHEA:40323]
  1,2-didecanoyl-sn-glycerol + ATP = 1,2-didecanoyl-sn-glycero-3-phosphate + ADP + H(+) [RHEA:43428]
  1-O-hexadecyl-sn-glycerol + ATP = 1-O-hexadecyl-sn-glycero-3-phosphate + ADP + H(+) [RHEA:41672]
  a 1-O-alkyl-sn-glycerol + ATP = a 1-O-alkyl-sn-glycero-3-phosphate + ADP + H(+) [RHEA:16937]
  1-O-hexadecyl-2-acetyl-sn-glycerol + ATP = 1-O-hexadecyl-2-acetyl-sn-glycero-3-phosphate + ADP + H(+) [RHEA:41676]
  1-O-alkyl-2-acyl-sn-glycerol + ATP = 1-O-alkyl-2-acyl-sn-glycero-3-phosphate + ADP + H(+) [RHEA:44072]
  1-O-hexadecyl-2-(9Z-octadecenoyl)-sn-glycerol + ATP = 1-O-hexadecyl-2-(9Z-octadecenoyl)-sn-glycero-3-phosphate + ADP + H(+) [RHEA:40407]
  1-O-hexadecyl-2-(5Z,8Z,11Z,14Z-eicosatetraenoyl)-sn-glycerol + ATP = 1-O-hexadecyl-2-(5Z,8Z,11Z,14Z-eicosatetraenoyl)-sn-glycero-3-phosphate + ADP + H(+) [RHEA:40403]
  1-hexadecanoyl-2-(9Z-octadecenoyl)-sn-glycerol + ATP = 1-hexadecanoyl-2-(9Z-octadecenoyl)-sn-glycero-3-phosphate + ADP + H(+) [RHEA:43416]
  2-(9Z-octadecenoyl)-glycerol + ATP = 2-(9Z-octadecenoyl)-sn-glycero-3-phosphate + ADP + H(+) [RHEA:63328]
  1,2-dihexadecanoyl-sn-glycerol + ATP = 1,2-dihexadecanoyl-sn-glycero-3-phosphate + ADP + H(+) [RHEA:63324]
Member: diacylglycerol kinase (ATP) (EC 2.7.1.107). Genes: D5F01_LYC01176 (A0A6G0JB78)
  1,2-di-(9Z-octadecenoyl)-sn-glycerol + ATP = 1,2-di-(9Z-octadecenoyl)-sn-glycero-3-phosphate + ADP + H(+) [RHEA:40327]
  a 1,2-diacyl-sn-glycerol + ATP = a 1,2-diacyl-sn-glycero-3-phosphate + ADP + H(+) [RHEA:10272]
  1-octadecanoyl-2-(9Z,12Z)-octadecadienoyl-sn-glycerol + ATP = 1-octadecanoyl-2-(9Z,12Z-octadecadienoyl)-sn-glycero-3-phosphate + ADP + H(+) [RHEA:40339]
  1,2-di-(5Z,8Z,11Z,14Z)-eicosatetraenoyl-sn-glycerol + ATP = 1,2-di-(5Z,8Z,11Z,14Z)-eicosatetraenoyl-sn-glycero-3-phosphate + ADP + H(+) [RHEA:40351]
  1-hexadecanoyl-2-(5Z,8Z,11Z,14Z-eicosatetraenoyl)-sn-glycerol + ATP = 1-hexadecanoyl-2-(5Z,8Z,11Z,14Z-eicosatetraenoyl)-sn-glycero-3-phosphate + ADP + H(+) [RHEA:40335]
  1-eicosanoyl-2-(5Z,8Z,11Z,14Z)-eicosatetraenoyl-sn-glycerol + ATP = 1-eicosanoyl-2-(5Z,8Z,11Z,14Z)-eicosatetraenoyl-sn-glycero-3-phosphate + ADP + H(+) [RHEA:40331]
  1,2-di-(9Z,12Z-octadecadienoyl)-sn-glycerol + ATP = 1,2-di-(9Z,12Z-octadecadienoyl)-sn-glycero-3-phosphate + ADP + H(+) [RHEA:40355]
Member: retinol O-fatty-acyltransferase (EC 2.3.1.76); diacylglycerol O-acyltransferase (EC 2.3.1.20). Genes: D5F01_LYC19284 (A0A6G0HRR6)
  1-O-(9Z-octadecenyl)-glycerol + (9Z)-octadecenoyl-CoA = 1-O-(9Z-octadecyl)-3-(9Z-octadecenoyl)-glycerol + CoA [RHEA:55340]
  hexadecane-1,2-diol + hexadecanoyl-CoA = 2-hydroxyhexadecyl hexadecanoate + CoA [RHEA:38171]
  1-O-(9Z-octadecyl)-3-(9Z-octadecenoyl)-glycerol + (9Z)-octadecenoyl-CoA = 1-O-(9Z-octadecenyl)-2,3-di-(9Z-octadecenoyl)glycerol + CoA [RHEA:55344]
  2-(9Z-octadecenoyl)-glycerol + (9Z)-octadecenoyl-CoA = 1,2-di-(9Z-octadecenoyl)-sn-glycerol + CoA [RHEA:37911]
  1-(9Z-octadecenoyl)-glycerol + (9Z)-octadecenoyl-CoA = 1,2-di-(9Z-octadecenoyl)-glycerol + CoA [RHEA:37915]
  1,2-di-(9Z-octadecenoyl)-sn-glycerol + (9Z)-octadecenoyl-CoA = 1,2,3-tri-(9Z-octadecenoyl)-glycerol + CoA [RHEA:38219]
  hexadecan-1-ol + hexadecanoyl-CoA = hexadecyl hexadecanoate + CoA [RHEA:38167]
  hexadecane-1,2-diol + 2 hexadecanoyl-CoA = 1,2-O,O-dihexadecanoyl-1,2-hexadecanediol + 2 CoA [RHEA:38211]
  all-trans-retinol + an acyl-CoA = an all-trans-retinyl ester + CoA [RHEA:11488]
  1-octadecanoyl-2-(5Z,8Z,11Z,14Z-eicosatetraenoyl)-sn-glycerol + (9Z)-octadecenoyl-CoA = 1-octadecanoyl-2-(5Z,8Z,11Z,14Z)-eicosatetraenoyl-3-(9Z)-octadecenoyl-sn-glycerol + CoA [RHEA:38307]
  2,3-di-(9Z)-octadecenoyl-sn-glycerol + (9Z)-octadecenoyl-CoA = 1,2,3-tri-(9Z-octadecenoyl)-glycerol + CoA [RHEA:38439]
  13-cis-retinol + hexadecanoyl-CoA = 13-cis-retinyl hexadecanoate + CoA [RHEA:55296]
  1,2-di-(9Z-octadecenoyl)-glycerol + (9Z)-octadecenoate + H(+) = 1,2,3-tri-(9Z-octadecenoyl)-glycerol + H2O [RHEA:38379]
  1,2-di-(9Z-octadecenoyl)-sn-glycerol + hexadecanoyl-CoA = 1,2-di-(9Z)-octadecenoyl-3-hexadecanoyl-sn-glycerol + CoA [RHEA:38163]
  all-trans-retinol + hexadecanoyl-CoA = all-trans-retinyl hexadecanoate + CoA [RHEA:38175]
  1,3-di-(9Z-octadecenoyl)-glycerol + (9Z)-octadecenoyl-CoA = 1,2,3-tri-(9Z-octadecenoyl)-glycerol + CoA [RHEA:38435]
  2-(9Z-octadecenoyl)-glycerol + hexadecanoyl-CoA = 1-hexadecanoyl-2-(9Z-octadecenoyl)-sn-glycerol + CoA [RHEA:38071]
  an acyl-CoA + a 1,2-diacyl-sn-glycerol = a triacyl-sn-glycerol + CoA [RHEA:10868]
Other members. Genes: dgat1 (A0A6M8NTM5)
